# Nicotinate and nicotinamide metabolism - Bibersteinia trehalosi USDA-ARS-USMARC-189
KEGG pathway btrh00760
Organism: Bibersteinia trehalosi USDA-ARS-USMARC-189 (Prokaryotes > Bacteria > other Gammaproteobacteria > Bibersteinia)
Projected from a reference pathway through KEGG orthologs, so not all of it need apply to this organism.
Class: Metabolism > Metabolism of cofactors and vitamins

Reactions
- Nicotinate D-ribonucleotide <=> Deamino-NAD+. ATP + Nicotinate D-ribonucleotide <=> Diphosphate + Deamino-NAD+ (R03005, EC 2.7.7.1). Catalysed by HTH-type transcriptional regulator, transcriptional repressor of NAD biosynthesis genes: F543_2830.
- Nicotinate D-ribonucleotide => Nicotinate D-ribonucleoside. Nicotinate D-ribonucleotide + H2O <=> Nicotinate D-ribonucleoside + Orthophosphate (R03346, EC 3.1.3.5). Catalysed by 5'/3'-nucleotidase: F543_2700; 5'-nucleotidase / UDP-sugar diphosphatase: F543_10870.
- Nicotinate D-ribonucleoside <=> Nicotinate. Nicotinate D-ribonucleoside + Orthophosphate <=> Nicotinate + alpha-D-Ribose 1-phosphate + H+ (R02295, EC 2.4.2.1). Catalysed by purine-nucleoside phosphorylase: F543_4190.
- Deamino-NAD+ => Nicotinate D-ribonucleotide. Deamino-NAD+ + H2O <=> AMP + Nicotinate D-ribonucleotide (R03004, EC 3.6.1.9). Catalysed by nucleoside triphosphate diphosphatase: F543_10600.
- NAD+ => Nicotinamide D-ribonucleotide. NAD+ + H2O <=> AMP + Nicotinamide D-ribonucleotide (R00103, EC 3.6.1.9). Catalysed by nucleoside triphosphate diphosphatase: F543_10600.
- Nicotinamide D-ribonucleotide <=> NAD+. ATP + Nicotinamide D-ribonucleotide <=> Diphosphate + NAD+ (R00137, EC 2.7.7.1). Catalysed by HTH-type transcriptional regulator, transcriptional repressor of NAD biosynthesis genes: F543_2830.
- NAD+ => NADP+. ATP + NAD+ <=> ADP + NADP+ (R00104, EC 2.7.1.23). Catalysed by NAD+ kinase: F543_15340.
- NAD+ => Nicotinamide. NAD+ + Histone N6-acetyl-L-lysine + H2O <=> Nicotinamide + Histone-L-lysine + O-Acetyl-ADP-ribose + H+ (R10633, EC 2.3.1.286). Catalysed by NAD-dependent protein deacetylase/lipoamidase: F543_9570.
- NAD+ => Nicotinamide. NAD+ + Protein N6-acetyl-L-lysine + H2O <=> Nicotinamide + Protein lysine + O-Acetyl-ADP-ribose + H+ (R10634, EC 2.3.1.286). Catalysed by NAD-dependent protein deacetylase/lipoamidase: F543_9570.
- NAD+ <=> NADP+. NADPH + NAD+ + H+ <=> NADP+ + NADH + H+ (R13176, EC 7.1.1.1). Catalysed by proton-translocating NAD(P)+ transhydrogenase subunit alpha: F543_8770; proton-translocating NAD(P)+ transhydrogenase subunit beta: F543_8760.
- Nicotinamide D-ribonucleotide <=> Nicotinamide. Nicotinamide D-ribonucleotide + Diphosphate <=> Nicotinamide + 5-Phospho-alpha-D-ribose 1-diphosphate (R01271, EC 2.4.2.12). Catalysed by nicotinamide phosphoribosyltransferase: F543_12680.
- Nicotinamide D-ribonucleotide => Nicotinamide-beta-riboside. Nicotinamide D-ribonucleotide + H2O <=> Nicotinamide-beta-riboside + Orthophosphate (R02323, EC 3.1.3.5). Catalysed by 5'/3'-nucleotidase: F543_2700; 5'-nucleotidase / UDP-sugar diphosphatase: F543_10870.
- Nicotinamide-beta-riboside <=> Nicotinamide. Nicotinamide-beta-riboside + Orthophosphate <=> Nicotinamide + alpha-D-Ribose 1-phosphate (R02294, EC 2.4.2.1). Catalysed by purine-nucleoside phosphorylase: F543_4190.
- Nicotinamide-beta-riboside => Nicotinamide D-ribonucleotide. ATP + Nicotinamide-beta-riboside <=> ADP + Nicotinamide D-ribonucleotide (R02324, EC 2.7.1.22). Catalysed by HTH-type transcriptional regulator, transcriptional repressor of NAD biosynthesis genes: F543_2830.

Compounds on the reference map, across all species
NAD+; NADP+; Pyruvate; Succinate; L-Aspartate; Glycerone phosphate; Fumarate; Nicotinamide; Propanoate; Succinate semialdehyde; Nicotinate; 4-Aminobutanoate; Nicotinamide D-ribonucleotide; Nicotine; Deamino-NAD+; 2,3-Dimethylmaleate; 6-Hydroxynicotinate; (S)-6-Hydroxynicotine; 2,5-Dihydroxypyridine; Nicotinate D-ribonucleotide; 6-Hydroxypseudooxynicotine; Maleic acid; Maleamate; Methylitaconate; 1-Methylnicotinamide; 2-Methyleneglutarate; (R)-6-Hydroxynicotine; 2,6-Dihydroxypyridine; Nicotinamide-beta-riboside; 2,3,6-Trihydroxypyridine; (2R,3S)-2,3-Dimethylmalate; Quinolinate; 6-Oxo-1,4,5,6-tetrahydronicotinate; Nicotinurate; Iminoaspartate; Nicotinate D-ribonucleoside; N1-Methyl-2-pyridone-5-carboxamide; N1-Methyl-4-pyridone-5-carboxamide; 1-Methylpyrrolinium; 2,6-Dihydroxynicotinate; 2,6-Dihydroxypseudooxynicotine; 4-Methylaminobutyrate; 2,6-Dihydroxy-N-methylmyosmine; Blue pigment; 2-Formylglutarate; (R)-Nicotine; (S)-2-(Hydroxymethyl)glutarate; N-Formylmaleamic acid; 4-Oxo-1-(3-pyridyl)-1-butanone; 3-Succinoylpyridine; 6-Hydroxy-3-succinoylpyridine; Pseudooxynicotine; 3,3'-Bipyridine-2,2',5,5',6,6'-hexol; 5-(N-Methyl-4,5-dihydro-1H-pyrrol-2-yl)pyridin-2-ol; N-Methylmyosmine

Related pathways
- Citrate cycle (TCA cycle); Alanine, aspartate and glutamate metabolism; Tryptophan metabolism; Pyruvate metabolism; C5-Branched dibasic acid metabolism
